AGORA2 Achromobacter xylosoxidans ERR2221244: Nitrogen metabolism
Organism: Achromobacter xylosoxidans ERR2221244
9 reactions and 5 genes.

reaction | equation | compartment | EC | gene rule | PMID
carbamate hydro-lyase | Cyanate + H2O => Carbamate | cytosol | 4.2.1.104 | ERR2221244.contigs.RAST.CDS.6158 | -
carbamate hydro-lyase | Carbamate + 2 H+ <=> CO2 + Ammonium | cytosol | 4.2.1.104 | ERR2221244.contigs.RAST.CDS.6158 | -
Cyanate C-N-lyase | Cyanate + H+ + Bicarbonate <=> Carbamate + CO2 | cytosol | - | ERR2221244.contigs.RAST.CDS.6158 | -
Nitrogen:(NAD) oxidoreductase (N2O-forming) | H+ + Nitrous oxide + NADH => H2O + Nitrogen + NAD+ | cytosol | 1.7.2.4 | ERR2221244.contigs.RAST.CDS.1011 | -
Nitrous-oxide:(acceptor) oxidoreductase (NO-forming), periplasmatic | Menaquinol 8 [cytosol] + 2 Nitric oxide [periplasm] <=> H2O [periplasm] + Menaquinone 8 [cytosol] + Nitrous oxide [periplasm] | several | - | - | -
nitric oxide dioxygenase | NADH + 2 Nitric oxide + 2 O2 => H+ + NAD+ + 2 Nitrate | cytosol | 1.14.12.17 | ERR2221244.contigs.RAST.CDS.1938 | -
nitric oxide dioxygenase | NADPH + 2 Nitric oxide + 2 O2 => H+ + NADP+ + 2 Nitrate | cytosol | 1.14.12.17 | ERR2221244.contigs.RAST.CDS.1938 | -
Reduced azurin oxygen oxidoreductase | H2O + Nitric oxide + Oxidized azurin <=> 2 H+ + Nitrite + Reduced azurin | cytosol | - | ERR2221244.contigs.RAST.CDS.1910 | -
Ureidoglycolate hydrolase | H2O + 2 H+ + (-)-Ureidoglycolate => CO2 + glyoxylate + 2 Ammonium | cytosol | 3.5.3.19 | ERR2221244.contigs.RAST.CDS.2901 | -

Genes: ERR2221244.contigs.RAST.CDS.6158, ERR2221244.contigs.RAST.CDS.1011, ERR2221244.contigs.RAST.CDS.1938, ERR2221244.contigs.RAST.CDS.1910, ERR2221244.contigs.RAST.CDS.2901